AMP biosynthesis via de novo pathway in Natronomonas moolapensis 8.8.11

Class: Purine metabolism. Proteins placed by automatic annotation (unreviewed entries).

Sub-pathway: AMP from IMP
Step 1 of 2: adenylosuccinate synthase (EC 6.3.4.4). Genes: purA (Nmlp_1465, M1XNV2)
  IMP + L-aspartate + GTP = N(6)-(1,2-dicarboxyethyl)-AMP + GDP + phosphate + 2 H(+) [RHEA:15753]
